Organism: Corynebacterium humireducens NBRC 106098 = DSM 45392. Proteins placed by automatic annotation (unreviewed entries).

Sub-pathway: L-valine from pyruvate
Step 1 of 4: acetolactate synthase (EC 2.2.1.6). Genes: ilvH (B842_05730, A0A0B5D2A1), B842_12600 (A0A0B5D5U5), B842_05725 (A0A0B5DB80)
  2 pyruvate + H(+) = (2S)-2-acetolactate + CO2 [RHEA:25249]
Step 2 of 4: ketol-acid reductoisomerase (NADP(+)) (EC 1.1.1.86); ketol-acid reductoisomerase [NAD(P)(+)] (EC 1.1.1.383). Genes: ilvC (B842_05735, A0A0B5D2P9)
  (2R)-2,3-dihydroxy-3-methylbutanoate + NADP(+) = (2S)-2-acetolactate + NADPH + H(+) [RHEA:22068]
  (2R,3R)-2,3-dihydroxy-3-methylpentanoate + NADP(+) = (S)-2-ethyl-2-hydroxy-3-oxobutanoate + NADPH + H(+) [RHEA:13493]
Step 3 of 4: dihydroxy-acid dehydratase (EC 4.2.1.9). Genes: ilvD (B842_05710, A0A0B5D2P4)
  (2R,3R)-2,3-dihydroxy-3-methylpentanoate = (S)-3-methyl-2-oxopentanoate + H2O [RHEA:27694]
  (2R)-2,3-dihydroxy-3-methylbutanoate = 3-methyl-2-oxobutanoate + H2O [RHEA:24809]
Step 4 of 4: branched-chain-amino-acid transaminase (EC 2.6.1.42). Genes: B842_08915 (A0A0B5D9G7)
  L-isoleucine + 2-oxoglutarate = (S)-3-methyl-2-oxopentanoate + L-glutamate [RHEA:24801]
  L-valine + 2-oxoglutarate = 3-methyl-2-oxobutanoate + L-glutamate [RHEA:24813]
  L-leucine + 2-oxoglutarate = 4-methyl-2-oxopentanoate + L-glutamate [RHEA:18321]

Pathway: L-valine biosynthesis (amino-acid biosynthesis) in Corynebacterium humireducens NBRC 106098 = DSM 45392.
